Purine nucleoside salvage in Coprobacillus cateniformis

Class: Purine metabolism. Proteins placed by automatic annotation (unreviewed entries).

Member: purine-nucleoside phosphorylase (EC 2.4.2.1). Genes: HMPREF9488_00449 (E7G6R1)
  a purine 2'-deoxy-D-ribonucleoside + phosphate = a purine nucleobase + 2-deoxy-alpha-D-ribose 1-phosphate [RHEA:36431]
